Nucleotide salvage pathway in Anaerococcus prevotii ACS 065 V Col13
Subsystem of AGORA2 Anaerococcus prevotii ACS 065 V Col13, a genome-scale metabolic model of Anaerococcus prevotii ACS 065 V Col13, version 2.01. It holds 4 reactions and 6 genes.

1. Adenine Phosphoribosyltransferase, EC 2.4.2.7, 2.4.2.8
   Adenine + 5-Phospho-alpha-D-ribose 1-diphosphate → AMP + Diphosphate  (cytosol)
   Genes: WP_004834531.1 or HMPREF9290_RS02330

2. Guanine Phosphoribosyltransferase, EC 2.4.2.22, 2.4.2.7, 2.4.2.8
   Guanine + 5-Phospho-alpha-D-ribose 1-diphosphate → GMP + Diphosphate  (cytosol)
   Genes: HMPREF9290_RS03130

3. Hypoxanthine Phosphoribosyltransferase (Hypoxanthine), EC 2.4.2.8
   Hypoxanthine + 5-Phospho-alpha-D-ribose 1-diphosphate → IMP + Diphosphate  (cytosol)
   Genes: HMPREF9290_RS03130

4. uracil phosphoribosyltransferase, EC 2.4.2.9
   5-Phospho-alpha-D-ribose 1-diphosphate + uracil → Diphosphate + UMP  (cytosol)
   Genes: unknown gene and (WP_004834404.1 or WP_004834135.1 or HMPREF9290_RS03020)